Glycine cleavage in Tuwongella immobilis

Genome GCF_901538355.1 (Planctomycetota); 5 of 5 orthologous groups present.

- GcvP1, Glycine cleavage system protein P (pyridoxal-binding), N-terminal domain (COG0403; EC 1.4.4.2): GMBLW1_RS08755 (WP_162657535.1, 456 aa)
- GcvP2, Glycine cleavage system protein P (pyridoxal-binding), C-terminal domain (COG1003; EC 1.4.4.2): GMBLW1_RS08765 (WP_162657537.1, 490 aa)
- GcvT, Glycine cleavage system protein T (aminomethyltransferase) (COG0404; EC 2.1.2.10): GMBLW1_RS08745 (WP_162657533.1, 360 aa), GMBLW1_RS09940 (WP_162657748.1, 366 aa)
- GcvH, Glycine cleavage system protein H (lipoate-binding) (COG0509): GMBLW1_RS08750 (WP_162657534.1, 128 aa), GMBLW1_RS20295 (WP_162659720.1, 153 aa)
- Lpd, Dihydrolipoyl dehydrogenase (COG1249; EC 1.8.1.4): GMBLW1_RS07000 (WP_162657218.1, 508 aa), GMBLW1_RS13565 (WP_162658386.1, 473 aa), GMBLW1_RS20365 (WP_162659732.1, 468 aa)
